# Cc11_g17110 targets

Organism: Coffea canephora
Source: PlantRegMap
Method: promoter scan with the factor's binding motif, no further support

Genes with the motif in their promoter (1158):
Cc04_g03530, Cc05_g06860, Cc03_g01670, Cc01_g05930, Cc08_g13550, Cc06_g01020, Cc10_g05820, Cc00_g22990, Cc07_g17090, Cc09_g04460, Cc02_g27420, Cc03_g10110, Cc07_g17200, Cc10_g16370, Cc11_g14450, Cc02_g22750, Cc05_g05350, Cc07_g07610, Cc10_g13180, Cc10_g09910, Cc06_g16850, Cc02_g24810, Cc01_g08450, Cc04_g16170, Cc03_g03710,
Cc05_g11570, Cc02_g38050, Cc10_g15940, Cc00_g32280, Cc06_g01580, Cc07_g18170, Cc06_g02700, Cc06_g21870, Cc03_g05460, Cc04_g15850, Cc00_g11210, Cc01_g15390, Cc06_g04950, Cc09_g10660, Cc07_g17580, Cc09_g04240, Cc01_g17460, Cc09_g00490, Cc04_g01620, Cc03_g08110, Cc05_g08040, Cc02_g25120, Cc02_g31910, Cc02_g01160, Cc00_g10570,
Cc08_g03040, Cc00_g02180, Cc01_g20490, Cc07_g21200, Cc02_g32610, Cc09_g01900, Cc05_g16550, Cc07_g17180, Cc07_g07840, Cc02_g12520, Cc07_g02770, Cc10_g08300, Cc00_g25890, Cc01_g07900, Cc02_g16720, Cc00_g15010, Cc02_g32680, Cc08_g01730, Cc06_g15730, Cc02_g19320, Cc09_g01860, Cc01_g08490, Cc07_g01820, Cc11_g00580, Cc03_g04960,
Cc11_g11410, Cc05_g11400, Cc02_g01560, Cc06_g05300, Cc04_g07610, Cc04_g07500, Cc02_g08980, Cc02_g10640, Cc08_g04560, Cc01_g06590, Cc08_g11500, Cc11_g05900, Cc00_g31830, Cc02_g17980, Cc05_g11010, Cc01_g04840, Cc00_g14430, Cc04_g03180, Cc00_g23090, Cc10_g07050, Cc04_g07270, Cc06_g10380, Cc03_g02810, Cc10_g13100, Cc06_g18640,
Cc06_g19370, Cc00_g32120, Cc03_g07350, Cc02_g05610, Cc07_g17890, Cc01_g15970, Cc03_g12150, Cc09_g10670, Cc07_g01610, Cc03_g07410, Cc06_g22040, Cc01_g13580, Cc06_g14440, Cc08_g13850, Cc02_g01780, Cc11_g06050, Cc07_g04070, Cc01_g20550, Cc03_g06650, Cc05_g13940, Cc09_g02560, Cc09_g06610, Cc02_g37320, Cc04_g06430, Cc02_g30110,
Cc08_g17100, Cc06_g03780, Cc09_g05910, Cc09_g06940, Cc01_g08060, Cc08_g05380, Cc01_g03030, Cc03_g00040, Cc10_g00940, Cc06_g12970, Cc04_g03910, Cc01_g08500, Cc03_g06600, Cc05_g15230, Cc07_g15110, Cc04_g07710, Cc09_g05260, Cc08_g03430, Cc11_g01380, Cc07_g17050, Cc04_g14510, Cc02_g38000, Cc00_g35780, Cc05_g00510, Cc05_g08660,
Cc07_g14580, Cc00_g06520, Cc01_g19240, Cc02_g30660, Cc02_g24130, Cc11_g01190, Cc02_g16870, Cc08_g09690, Cc07_g19730, Cc07_g13710, Cc08_g04080, Cc07_g12640, Cc02_g14470, Cc05_g05710, Cc05_g16080, Cc00_g10790, Cc06_g20790, Cc00_g30020, Cc03_g02380, Cc02_g24000, Cc08_g00690, Cc00_g19420, Cc00_g08910, Cc09_g02440, Cc10_g13490,
Cc07_g00310, Cc08_g00080, Cc01_g14330, Cc01_g01480, Cc07_g05670, Cc05_g10190, Cc11_g09890, Cc04_g14870, Cc06_g11470, Cc03_g13660, Cc00_g00560, Cc02_g33900, Cc03_g11320, Cc10_g10620, Cc10_g15320, Cc08_g07950, Cc02_g35400, Cc09_g07560, Cc04_g07720, Cc02_g20800, Cc08_g15810, Cc08_g12340, Cc11_g13760, Cc00_g05940, Cc00_g33840,
Cc07_g02150, Cc01_g13790, Cc06_g17480, Cc00_g21980, Cc02_g16920, Cc07_g17160, Cc09_g02920, Cc09_g10640, Cc00_g23030, Cc02_g27190, Cc11_g10410, Cc03_g03590, Cc02_g05240, Cc09_g07260, Cc08_g01680, Cc00_g28110, Cc03_g01900, Cc11_g16990, Cc11_g11480, Cc06_g00740, Cc02_g27900, Cc05_g11990, Cc11_g11050, Cc10_g04000, Cc07_g11590,
Cc07_g05470, Cc08_g15160, Cc10_g14420, Cc00_g18350, Cc00_g02000, Cc01_g12760, Cc02_g09980, Cc02_g10860, Cc06_g03960, Cc00_g17700, Cc00_g00120, Cc02_g34270, Cc03_g15070, Cc08_g12460, Cc07_g17080, Cc00_g10110, Cc03_g02630, Cc04_g05220, Cc06_g19930, Cc04_g02080, Cc00_g29680, Cc02_g25440, Cc04_g15780, Cc00_g13570, Cc07_g02970,
Cc01_g18800, Cc07_g08540, Cc07_g01370, Cc01_g01290, Cc01_g00360, Cc04_g12410, Cc00_g29760, Cc08_g07790, Cc02_g17710, Cc01_g19550, Cc01_g04780, Cc08_g04170, Cc02_g27100, Cc07_g11240, Cc00_g35720, Cc06_g23350, Cc10_g06290, Cc04_g09610, Cc06_g17750, Cc00_g13370, Cc05_g06460, Cc07_g01900, Cc08_g01240, Cc07_g00210, Cc09_g00640,
Cc08_g06890, Cc01_g11600, Cc11_g04390, Cc01_g03610, Cc08_g08370, Cc00_g22170, Cc11_g16700, Cc08_g06290, Cc05_g16050, Cc07_g15440, Cc09_g02140, Cc10_g06670, Cc02_g27180, Cc05_g02620, Cc00_g24950, Cc03_g03440, Cc06_g16840, Cc04_g03190, Cc05_g10120, Cc00_g32520, Cc02_g11270, Cc04_g07820, Cc09_g05780, Cc10_g06390, Cc10_g08560,
Cc03_g00160, Cc07_g16130, Cc10_g06600, Cc02_g07010, Cc07_g13450, Cc06_g11820, Cc02_g16450, Cc02_g15210, Cc11_g05200, Cc11_g09480, Cc10_g08600, Cc02_g15840, Cc00_g05220, Cc08_g11010, Cc02_g05670, Cc02_g11320, Cc03_g08320, Cc05_g10750, Cc01_g19000, Cc02_g28560, Cc06_g12580, Cc02_g18710, Cc08_g07800, Cc09_g08870, Cc05_g16300,
Cc11_g07130, Cc10_g16030, Cc01_g15780, Cc00_g14210, Cc02_g34190, Cc10_g13780, Cc01_g13960, Cc06_g13080, Cc08_g01050, Cc05_g15180, Cc04_g09480, Cc11_g11560, Cc06_g07260, Cc08_g12640, Cc04_g07880, Cc04_g03780, Cc08_g11690, Cc06_g11680, Cc10_g03110, Cc07_g20550, Cc00_g02280, Cc02_g00230, Cc02_g34910, Cc09_g02480, Cc00_g31070,
Cc07_g14460, Cc09_g07850, Cc02_g34650, Cc11_g15860, Cc04_g15220, Cc10_g09430, Cc02_g31140, Cc07_g12800, Cc02_g18130, Cc02_g05490, Cc09_g06450, Cc00_g15000, Cc11_g10360, Cc01_g13930, Cc11_g01810, Cc02_g39020, Cc02_g05620, Cc07_g20920, Cc06_g21640, Cc04_g02310, Cc05_g14460, Cc10_g11670, Cc01_g10590, Cc00_g06840, Cc01_g06020,
Cc05_g08540, Cc02_g16690, Cc05_g03610, Cc02_g38970, Cc03_g00190, Cc07_g16120, Cc01_g08480, Cc09_g02800, Cc01_g01920, Cc08_g09510, Cc03_g00410, Cc02_g27300, Cc02_g02810, Cc02_g09570, Cc09_g07950, Cc07_g14270, Cc03_g10650, Cc01_g14180, Cc08_g14000, Cc02_g08340, Cc04_g13230, Cc06_g19800, Cc04_g13890, Cc06_g20100, Cc05_g11360,
Cc07_g07090, Cc02_g25010, Cc02_g06360, Cc04_g12270, Cc02_g17850, Cc06_g08750, Cc02_g32260, Cc10_g14650, Cc06_g21980, Cc06_g10200, Cc05_g08240, Cc05_g04480, Cc00_g35670, Cc05_g07470, Cc02_g22080, Cc01_g07320, Cc07_g10560, Cc03_g10270, Cc00_g35260, Cc10_g16480, Cc02_g12740, Cc05_g11020, Cc04_g15080, Cc00_g06240, Cc05_g08840,
Cc01_g16850, Cc05_g10000, Cc06_g02040, Cc10_g00140, Cc10_g11580, Cc01_g03770, Cc11_g10720, Cc06_g18860, Cc07_g17170, Cc01_g01380, Cc04_g07060, Cc01_g11520, Cc10_g12930, Cc11_g05260, Cc06_g21900, Cc01_g14720, Cc06_g07870, Cc10_g13720, Cc10_g06550, Cc06_g16870, Cc08_g15560, Cc04_g02750, Cc06_g06140, Cc00_g30210, Cc04_g11500,
Cc11_g01170, Cc02_g37960, Cc09_g05760, Cc08_g10450, Cc02_g01260, Cc00_g33230, Cc02_g07470, Cc02_g21420, Cc00_g02670, Cc03_g11540, Cc07_g02580, Cc00_g33770, Cc01_g13670, Cc01_g01330, Cc02_g06000, Cc03_g07630, Cc00_g31120, Cc03_g13160, Cc02_g09350, Cc01_g03330, Cc00_g17910, Cc04_g08570, Cc06_g15820, Cc11_g02500, Cc05_g11700,
Cc09_g09310, Cc02_g09560, Cc06_g18890, Cc00_g25150, Cc00_g07240, Cc04_g05550, Cc02_g19580, Cc00_g25640, Cc01_g10540, Cc09_g06430, Cc10_g12470, Cc09_g08390, Cc02_g36850, Cc06_g05350, Cc11_g01670, Cc02_g35820, Cc05_g11840, Cc04_g10620, Cc04_g02540, Cc00_g14860, Cc01_g02640, Cc01_g20440, Cc07_g14960, Cc11_g03250, Cc02_g02540,
Cc07_g14070, Cc06_g04640, Cc10_g10660, Cc00_g29000, Cc01_g14230, Cc02_g21690, Cc11_g06570, Cc06_g18850, Cc11_g13380, Cc08_g15430, Cc00_g23170, Cc08_g16600, Cc04_g04060, Cc04_g06200, Cc10_g12230, Cc09_g09300, Cc09_g09600, Cc01_g09580, Cc06_g07750, Cc06_g13070, Cc06_g06840, Cc06_g03880, Cc04_g01590, Cc02_g04450, Cc07_g12660,
Cc06_g04360, Cc01_g19110, Cc06_g14770, Cc01_g04240, Cc11_g12530, Cc02_g38710, Cc02_g20030, Cc06_g08200, Cc07_g20260, Cc02_g35080, Cc02_g00010, Cc07_g06460, Cc07_g17110, Cc07_g06700, Cc05_g02680, Cc02_g35160, Cc02_g35970, Cc07_g11300, Cc05_g13510, Cc00_g34340, Cc07_g19520, Cc04_g02570, Cc11_g00440, Cc04_g07810, Cc04_g08470,
Cc03_g15940, Cc04_g09330, Cc06_g22430, Cc02_g24140, Cc06_g22550, Cc08_g11730, Cc07_g07130, Cc03_g11850, Cc10_g09520, Cc03_g15930, Cc08_g11960, Cc05_g07750, Cc06_g00420, Cc01_g03410, Cc02_g11920, Cc00_g06800, Cc04_g11780, Cc08_g04050, Cc00_g13920, Cc04_g10920, Cc09_g05860, Cc04_g05540, Cc06_g22760, Cc08_g14970, Cc03_g04060,
Cc07_g05620, Cc02_g04370, Cc10_g03360, Cc10_g07910, Cc06_g17700, Cc02_g39110, Cc11_g04530, Cc08_g04310, Cc11_g07400, Cc05_g08460, Cc06_g13180, Cc08_g03990, Cc08_g08800, Cc00_g16520, Cc02_g12060, Cc11_g06880, Cc03_g15520, Cc00_g30910, Cc02_g14740, Cc06_g02780, Cc00_g35840, Cc05_g10010, Cc01_g05650, Cc11_g15400, Cc05_g12140,
Cc05_g15790, Cc11_g12170, Cc10_g08410, Cc10_g11610, Cc00_g13750, Cc10_g06510, Cc00_g18000, Cc07_g04610, Cc05_g15250, Cc00_g13850, Cc00_g03530, Cc11_g01870, Cc06_g17840, Cc02_g27320, Cc07_g17210, Cc06_g07330, Cc01_g11020, Cc05_g01700, Cc06_g22140, Cc06_g22070, Cc03_g05790, Cc01_g17570, Cc02_g20100, Cc08_g00910, Cc02_g37350,
Cc02_g39560, Cc10_g07940, Cc10_g03190, Cc10_g14700, Cc02_g34000, Cc02_g23900, Cc02_g33410, Cc05_g10330, Cc01_g01500, Cc07_g17100, Cc00_g26190, Cc03_g00080, Cc07_g02670, Cc00_g33810, Cc00_g17980, Cc07_g17190, Cc02_g09850, Cc10_g02090, Cc00_g33760, Cc02_g18780, Cc07_g04660, Cc11_g02290, Cc02_g31880, Cc00_g15820, Cc11_g11710,
Cc01_g05420, Cc02_g03090, Cc06_g19040, Cc02_g22860, Cc02_g30690, Cc02_g10050, Cc03_g00450, Cc00_g15410, Cc10_g01960, Cc10_g00890, Cc02_g00190, Cc05_g12010, Cc08_g03380, Cc00_g35610, Cc07_g17130, Cc11_g05700, Cc00_g34950, Cc08_g09440, Cc03_g10080, Cc07_g01970, Cc05_g00340, Cc03_g07890, Cc01_g13050, Cc03_g07710, Cc04_g16550,
Cc11_g13030, Cc01_g15510, Cc02_g07310, Cc02_g29010, Cc03_g04100, Cc08_g08420, Cc01_g09310, Cc06_g05450, Cc09_g09280, Cc01_g11270, Cc01_g11420, Cc02_g19250, Cc00_g16600, Cc01_g12510, Cc07_g17070, Cc05_g05190, Cc07_g12290, Cc00_g03390, Cc06_g16640, Cc11_g07700, Cc09_g08300, Cc03_g04480, Cc11_g14620, Cc04_g07210, Cc05_g14200,
Cc01_g07090, Cc10_g14130, Cc04_g07760, Cc01_g20100, Cc02_g10870, Cc11_g11120, Cc08_g16500, Cc11_g06820, Cc02_g33110, Cc01_g20140, Cc10_g12360, Cc11_g11280, Cc05_g07190, Cc05_g09850, Cc02_g18750, Cc02_g32980, Cc01_g03710, Cc11_g14710, Cc09_g01040, Cc06_g09180, Cc00_g32870, Cc04_g06280, Cc00_g00080, Cc00_g10930, Cc05_g11380,
Cc02_g39650, Cc06_g00330, Cc06_g04430, Cc06_g15010, Cc00_g01130, Cc00_g12350, Cc02_g08880, Cc05_g05340, Cc02_g16900, Cc00_g20480, Cc06_g19240, Cc10_g12520, Cc00_g15460, Cc02_g30330, Cc04_g11460, Cc00_g10220, Cc00_g21990, Cc10_g08880, Cc00_g21060, Cc11_g04250, Cc01_g08020, Cc08_g16570, Cc04_g11900, Cc07_g06170, Cc08_g06750,
Cc02_g19240, Cc02_g06270, Cc00_g18220, Cc03_g05310, Cc11_g11450, Cc11_g17140, Cc06_g04300, Cc04_g16180, Cc01_g04910, Cc09_g02680, Cc06_g00270, Cc01_g08760, Cc00_g00270, Cc11_g11110, Cc07_g05180, Cc05_g12420, Cc03_g14140, Cc02_g12710, Cc11_g12710, Cc08_g08080, Cc09_g07690, Cc06_g09010, Cc02_g22170, Cc02_g23800, Cc00_g29840,
Cc08_g00550, Cc04_g06730, Cc09_g01960, Cc05_g15720, Cc02_g34590, Cc03_g12540, Cc10_g07770, Cc10_g15110, Cc05_g07020, Cc03_g00180, Cc02_g37020, Cc06_g04890, Cc02_g14030, Cc04_g14080, Cc06_g02960, Cc10_g15780, Cc06_g02530, Cc05_g10060, Cc10_g03280, Cc03_g03410, Cc07_g10790, Cc05_g07880, Cc11_g05550, Cc01_g17320, Cc03_g08620,
Cc07_g13040, Cc01_g03920, Cc02_g02500, Cc07_g08640, Cc08_g00250, Cc09_g07860, Cc04_g12330, Cc11_g12510, Cc03_g00490, Cc04_g11620, Cc09_g02790, Cc10_g05190, Cc06_g14110, Cc07_g02840, Cc11_g08250, Cc04_g16510, Cc07_g15320, Cc00_g06120, Cc00_g15030, Cc07_g14380, Cc11_g00990, Cc09_g10200, Cc00_g25840, Cc02_g07510, Cc02_g15130,
Cc05_g10020, Cc00_g23160, Cc03_g07000, Cc02_g00940, Cc02_g19290, Cc04_g08730, Cc00_g06060, Cc11_g03710, Cc03_g03720, Cc10_g05080, Cc00_g15590, Cc05_g10990, Cc04_g03770, Cc02_g31470, Cc03_g09420, Cc03_g15810, Cc10_g04900, Cc06_g16330, Cc03_g03820, Cc11_g12950, Cc06_g03230, Cc02_g09210, Cc06_g10210, Cc08_g13480, Cc02_g18980,
Cc00_g10200, Cc02_g22990, Cc01_g09710, Cc02_g07650, Cc07_g16830, Cc05_g01710, Cc00_g03760, Cc00_g09210, Cc00_g11120, Cc11_g10310, Cc00_g32020, Cc11_g14190, Cc03_g01630, Cc01_g13340, Cc00_g06870, Cc02_g21460, Cc02_g04670, Cc00_g07380, Cc10_g02010, Cc00_g00350, Cc11_g12130, Cc08_g16210, Cc02_g20910, Cc00_g18140, Cc03_g05210,
Cc02_g39030, Cc03_g07430, Cc02_g39320, Cc02_g18300, Cc10_g06760, Cc02_g11720, Cc11_g02660, Cc06_g21070, Cc09_g02990, Cc05_g07990, Cc06_g11050, Cc03_g05320, Cc10_g16500, Cc10_g09290, Cc04_g11910, Cc10_g14060, Cc06_g21180, Cc02_g37170, Cc04_g02960, Cc04_g02170, Cc10_g13580, Cc06_g05260, Cc10_g16070, Cc00_g20690, Cc06_g16520,
Cc00_g21340, Cc09_g03250, Cc02_g25960, Cc07_g08210, Cc06_g03300, Cc05_g08640, Cc03_g13080, Cc08_g16610, Cc09_g10800, Cc09_g06470, Cc08_g12780, Cc00_g05090, Cc07_g18930, Cc09_g08290, Cc01_g11350, Cc00_g22840, Cc05_g02240, Cc03_g07010, Cc10_g02530, Cc05_g05080, Cc02_g20460, Cc05_g06900, Cc07_g06040, Cc03_g03140, Cc08_g02130,
Cc00_g27270, Cc10_g07100, Cc07_g00780, Cc07_g17140, Cc02_g23190, Cc00_g06990, Cc00_g08920, Cc05_g06680, Cc00_g04410, Cc01_g07820, Cc06_g09690, Cc05_g10140, Cc01_g19950, Cc07_g06680, Cc02_g32650, Cc04_g16090, Cc01_g14410, Cc10_g12680, Cc09_g05150, Cc10_g08050, Cc11_g05990, Cc01_g19220, Cc04_g04370, Cc07_g19300, Cc06_g02320,
Cc02_g12230, Cc02_g00360, Cc02_g37010, Cc01_g03520, Cc07_g17150, Cc10_g00630, Cc05_g02660, Cc07_g08150, Cc05_g13270, Cc07_g16900, Cc01_g01130, Cc05_g10220, Cc08_g08450, Cc05_g01660, Cc07_g14950, Cc00_g19200, Cc00_g11700, Cc11_g03410, Cc11_g13010, Cc11_g14180, Cc05_g08850, Cc06_g04440, Cc07_g03940, Cc11_g11570, Cc10_g09830,
Cc02_g32970, Cc01_g10070, Cc02_g22810, Cc05_g09240, Cc07_g11500, Cc04_g08370, Cc06_g11670, Cc06_g22870, Cc01_g15670, Cc01_g01210, Cc11_g06440, Cc11_g01850, Cc02_g00200, Cc10_g06790, Cc02_g11840, Cc04_g15530, Cc02_g06250, Cc06_g20480, Cc09_g02120, Cc02_g29390, Cc02_g11050, Cc00_g15750, Cc05_g06790, Cc04_g04160, Cc10_g12130,
Cc04_g06170, Cc06_g11130, Cc08_g13780, Cc03_g14390, Cc09_g04260, Cc11_g00100, Cc10_g07210, Cc02_g09110, Cc05_g09190, Cc00_g07910, Cc02_g12930, Cc08_g09040, Cc06_g14730, Cc11_g12640, Cc00_g14490, Cc09_g09440, Cc07_g18920, Cc02_g30710, Cc06_g22440, Cc04_g11440, Cc00_g15020, Cc10_g15680, Cc06_g07520, Cc07_g17120, Cc01_g13870,
Cc11_g03630, Cc04_g06070, Cc10_g03590, Cc04_g12570, Cc00_g21750, Cc01_g17200, Cc08_g05940, Cc03_g04280, Cc01_g11280, Cc06_g21310, Cc01_g07540, Cc02_g10460, Cc01_g04720, Cc00_g02650, Cc04_g13420, Cc11_g12450, Cc07_g02080, Cc11_g11630, Cc09_g03390, Cc07_g12590, Cc09_g01420, Cc10_g12970, Cc08_g05400, Cc00_g22080, Cc02_g15400,
Cc02_g23650, Cc03_g11590, Cc07_g03900, Cc06_g14600, Cc00_g33920, Cc07_g13200, Cc03_g06230, Cc04_g02680, Cc01_g04330, Cc02_g27860, Cc07_g10260, Cc00_g23120, Cc08_g10400, Cc01_g08700, Cc02_g19100, Cc09_g08370, Cc07_g14100, Cc07_g07410, Cc09_g02830, Cc08_g05480, Cc06_g20460, Cc10_g11680, Cc04_g06580, Cc04_g10470, Cc04_g03840,
Cc02_g31480, Cc01_g14840, Cc03_g13780, Cc07_g20230, Cc06_g05280, Cc03_g10120, Cc08_g01410, Cc07_g16810, Cc10_g12380, Cc04_g04540, Cc06_g13830, Cc08_g00800, Cc04_g15350, Cc00_g03360, Cc00_g17400, Cc02_g20700, Cc02_g15340, Cc09_g08810, Cc06_g03660, Cc07_g08590, Cc00_g20360, Cc05_g08680, Cc00_g05420, Cc06_g01550, Cc02_g16890,
Cc08_g04180, Cc08_g16420, Cc07_g05120, Cc06_g04200, Cc08_g15110, Cc04_g04950, Cc02_g38880, Cc11_g10920, Cc09_g05730, Cc01_g10820, Cc08_g05020, Cc05_g10840, Cc04_g09470, Cc05_g06570, Cc06_g23100, Cc05_g06670, Cc10_g06340, Cc00_g28130, Cc00_g18070, Cc02_g23330, Cc05_g11410, Cc10_g00920, Cc06_g23620, Cc11_g05610, Cc10_g10160,
Cc06_g14830, Cc01_g19700, Cc09_g05300, Cc03_g00170, Cc06_g23550, Cc09_g08380, Cc02_g21440, Cc08_g05670, Cc09_g06510, Cc08_g11270, Cc05_g05050, Cc11_g16840, Cc11_g14020, Cc11_g00380, Cc02_g18570, Cc11_g10990, Cc02_g01880, Cc01_g21980, Cc07_g04000, Cc02_g03580, Cc07_g02400, Cc09_g02980, Cc06_g00960, Cc03_g02340, Cc02_g36050,
Cc11_g00160, Cc00_g06440, Cc10_g10000, Cc11_g14320, Cc00_g01730, Cc02_g39460, Cc08_g09460, Cc09_g03010
